Tetrahydrofolate interconversion in Intestinimonas butyriciproducens

Class: One-carbon metabolism. Proteins placed by automatic annotation (unreviewed entries).

Member: glycine hydroxymethyltransferase (EC 2.1.2.1). Genes: glyA (IB211_02022c, A0A0S2W4Y3)
  (6R)-5,10-methylene-5,6,7,8-tetrahydrofolate + glycine + H2O = (6S)-5,6,7,8-tetrahydrofolate + L-serine [RHEA:15481]
Member: methylenetetrahydrofolate reductase (NADH) (EC 1.5.1.54); methylenetetrahydrofolate reductase [NAD(P)H] (EC 1.5.1.20). Genes: IB211_00200 (A0A0S2VZU8)
  (6S)-5-methyl-5,6,7,8-tetrahydrofolate + NAD(+) = (6R)-5,10-methylene-5,6,7,8-tetrahydrofolate + NADH + H(+) [RHEA:19821]
Member: formate--tetrahydrofolate ligase (EC 6.3.4.3). Genes: fhs (IB211_02286c, A0A0S2W5Q5)
  (6S)-5,6,7,8-tetrahydrofolate + formate + ATP = (6R)-10-formyltetrahydrofolate + ADP + phosphate [RHEA:20221]
Member: methylenetetrahydrofolate dehydrogenase (NADP(+)) (EC 1.5.1.5); methenyltetrahydrofolate cyclohydrolase (EC 3.5.4.9). Genes: folD (IB211_01493, A0A0S2W3G3)
  (6R)-5,10-methylene-5,6,7,8-tetrahydrofolate + NADP(+) = (6R)-5,10-methenyltetrahydrofolate + NADPH [RHEA:22812]
  (6R)-5,10-methenyltetrahydrofolate + H2O = (6R)-10-formyltetrahydrofolate + H(+) [RHEA:23700]
